One subsystem of EMBL GEMs Citreicella thiooxidans DSM 10146, a genome-scale metabolic model of Citreicella thiooxidans DSM 10146: 6 reactions and 12 genes.
The model file names no subsystems; reactions are grouped by the subsystem or pathway that their identifiers have in BiGG, VMH, KEGG or MetaCyc, so a group may be only a fragment of its pathway.

1. Glycerol-3-phosphate dehydrogenase (FAD), EC 1.1.99.5
   FAD + Glycerol 3-phosphate -> Dihydroxyacetone phosphate + FADH2  (cytosol)
   Genes: BLQ77_RS00025 or glpD

2. Gamma-hydroxybutyrate dehydrogenase (NADPH), EC 1.1.1.-, 1.1.1.
   H+ + NADPH + Succinic semialdehyde <-> Gamma-hydroxybutyrate + NADP+  (cytosol)
   Genes: BLQ77_RS16520

3. Inositol 2-dehydrogenase, EC 1.1.1.18
   Myo-Inositol + NAD+ -> H+ + NADH + 2-Inosose  (cytosol)
   Genes: BLQ77_RS04885 or iolG or BLQ77_RS21680

4. 3-oxoacid CoA-transferase (Succinyl-CoA: acetoacetate), EC 2.8.3.5
   Acetoacetate + Succinyl-CoA -> Acetoacetyl-CoA + Succinate  (cytosol)
   Genes: BLQ77_RS04030 or (BLQ77_RS04035 and BLQ77_RS04030)

5. Pyruvate,phosphate dikinase., EC 2.7.9.1
   ATP + Phosphate + Pyruvate -> AMP + H+ + Phosphoenolpyruvate + Diphosphate  (cytosol)
   Genes: BLQ77_RS01065

6. Ribulose-bisphosphate carboxylase, EC 4.1.1.39
   CO2 + H2O + D-Ribulose 1,5-bisphosphate -> 2 3-Phospho-D-glycerate + 2 H+  (cytosol)
   Genes: BLQ77_RS20220 or (BLQ77_RS00315 and BLQ77_RS00310)

Subsystem: Central Metabolism